Organism: Thauera linaloolentis 47Lol = DSM 12138. Proteins placed by automatic annotation (unreviewed entries).

Sub-pathway: 2-oxobutanoate from L-threonine
Step 1 of 1: threonine ammonia-lyase (EC 4.3.1.19). Genes: ilvA (C666_16200, N6YRM5)
  L-threonine = 2-oxobutanoate + NH4(+) [RHEA:22108]

Sub-pathway: L-isoleucine from 2-oxobutanoate
Step 1 of 4: acetolactate synthase (EC 2.2.1.6). Genes: C666_12545 (N6YWF9), ilvH (C666_12550, N6YX98), C666_02900 (N6Z6J6), C666_02905 (N6Z726)
  2 pyruvate + H(+) = (2S)-2-acetolactate + CO2 [RHEA:25249]
Step 2 of 4: ketol-acid reductoisomerase (NADP(+)) (EC 1.1.1.86); ketol-acid reductoisomerase [NAD(P)(+)] (EC 1.1.1.383). Genes: ilvC (C666_12555, N6Z3P8)
  (2R)-2,3-dihydroxy-3-methylbutanoate + NADP(+) = (2S)-2-acetolactate + NADPH + H(+) [RHEA:22068]
  (2R,3R)-2,3-dihydroxy-3-methylpentanoate + NADP(+) = (S)-2-ethyl-2-hydroxy-3-oxobutanoate + NADPH + H(+) [RHEA:13493]
Step 3 of 4: dihydroxy-acid dehydratase (EC 4.2.1.9). Genes: ilvD (C666_00860, N6Z816)
  (2R,3R)-2,3-dihydroxy-3-methylpentanoate = (S)-3-methyl-2-oxopentanoate + H2O [RHEA:27694]
  (2R)-2,3-dihydroxy-3-methylbutanoate = 3-methyl-2-oxobutanoate + H2O [RHEA:24809]
Step 4 of 4: branched-chain-amino-acid transaminase (EC 2.6.1.42). Genes: ilvE (C666_10310, N6Y831)
  L-leucine + 2-oxoglutarate = 4-methyl-2-oxopentanoate + L-glutamate [RHEA:18321]
  L-isoleucine + 2-oxoglutarate = (S)-3-methyl-2-oxopentanoate + L-glutamate [RHEA:24801]
  L-valine + 2-oxoglutarate = 3-methyl-2-oxobutanoate + L-glutamate [RHEA:24813]

Pathway: L-isoleucine biosynthesis (amino-acid biosynthesis) in Thauera linaloolentis 47Lol = DSM 12138.
